ICAM5
Organism: Homo sapiens
Evidence: text mining, prediction, high-throughput screens or automatic expansion of pathway diagrams; not curated as such by hand
Identifier: Q9UMF0
Protein name: Intercellular adhesion molecule 5

Text-mined or predicted regulation:
PRKCA (Protein kinase C alpha type) acts on ICAM5 [NetworKIN; PMID 17570479]
ZNF263 (Zinc finger protein 263) regulates transcription of ICAM5 [PAZAR, DoRothEA confidence D; PMID 19887448]
Transcription factors without a cited paper, each regulates transcription of ICAM5: CEBPB, EP300, FOSL2, FOXA2, HDAC2, HEY1, HNF4A, HNF4G, JUN, JUND, MYC, RXRA, SIN3A, SP1, SREBF1, TAF1, TBP, TCF4, USF1 [ENCODE-distal]; E2F4 [PAZAR, ReMap, DoRothEA confidence B]; E2F6 [ENCODE-distal, HOCOMOCO, ReMap, DoRothEA confidence C]; EGR1, ESR1, FOS, GATA3, PRDM14, STAT1, TFAP2C [PAZAR, DoRothEA confidence D]; FOXA1 [ENCODE-distal, PAZAR, DoRothEA confidence D]; HMGN3, MBD2, MBD3 [ReMap, DoRothEA confidence D]
Phosphorylation at Thr184 by PRKCA [KEA; PMID 17570479]